Diterpenoid biosynthesis - Quercus suber (cork oak)
KEGG pathway qsu00904
Organism: Quercus suber (cork oak) (Eukaryotes > Plants > Eudicots > Beech family)
Derived from the reference map by orthology, which does not show that the pathway is active here.
Class: Metabolism > Metabolism of terpenoids and polyketides

## Gibberellin A12 biosynthesis, plants, GAPP => GA12 (module M00927, complete in this genome)
Step 1: Geranylgeranyl diphosphate <=> ent-Copalyl diphosphate (R02068, EC 5.5.1.13). Catalysed by ent-copalyl diphosphate synthase: 112000653.
Step 2: ent-Copalyl diphosphate => ent-Kaurene. ent-Copalyl diphosphate <=> ent-Kaurene + Diphosphate (R05092, EC 4.2.3.19). Catalysed by ent-kaurene synthase: 112027058, 112027063, 112027066.
Step 3: ent-Kaurene => Kaur-16-en-18-ol. ent-Kaurene + [Reduced NADPH---hemoprotein reductase] + Oxygen <=> Kaur-16-en-18-ol + [Oxidized NADPH---hemoprotein reductase] + H2O (R06291, EC 1.14.14.86). Catalysed by ent-kaurene oxidase: 112032780, 112032781, 112002318.
Step 4: Kaur-16-en-18-ol => Kaur-16-en-18-al. Kaur-16-en-18-ol + [Reduced NADPH---hemoprotein reductase] + Oxygen <=> Kaur-16-en-18-al + [Oxidized NADPH---hemoprotein reductase] + 2 H2O (R06292, EC 1.14.14.86). Catalysed by ent-kaurene oxidase: 112032780, 112032781, 112002318.
Step 5: Kaur-16-en-18-al => Kaur-16-en-18-oic acid. Kaur-16-en-18-al + [Reduced NADPH---hemoprotein reductase] + Oxygen <=> Kaur-16-en-18-oic acid + [Oxidized NADPH---hemoprotein reductase] + H2O (R06293, EC 1.14.14.86). Catalysed by ent-kaurene oxidase: 112032780, 112032781, 112002318.
Step 6: Kaur-16-en-18-oic acid => ent-7alpha-Hydroxykaur-16-en-19-oic acid. Kaur-16-en-18-oic acid + [Reduced NADPH---hemoprotein reductase] + Oxygen <=> ent-7alpha-Hydroxykaur-16-en-19-oic acid + [Oxidized NADPH---hemoprotein reductase] + H2O (R06294, EC 1.14.14.107). Catalysed by ent-kaurenoic acid monooxygenase: 112005451, 111998301, 112005461, 112022261.
Step 7: ent-7alpha-Hydroxykaur-16-en-19-oic acid => Gibberellin A12 aldehyde. ent-7alpha-Hydroxykaur-16-en-19-oic acid + [Reduced NADPH---hemoprotein reductase] + Oxygen <=> Gibberellin A12 aldehyde + [Oxidized NADPH---hemoprotein reductase] + 2 H2O (R06295, EC 1.14.14.107). Catalysed by ent-kaurenoic acid monooxygenase: 112005451, 111998301, 112005461, 112022261.
Step 8: Gibberellin A12 aldehyde => Gibberellin A12. Gibberellin A12 aldehyde + [Reduced NADPH---hemoprotein reductase] + Oxygen <=> Gibberellin A12 + [Oxidized NADPH---hemoprotein reductase] + H2O (R06297, EC 1.14.14.107). Catalysed by ent-kaurenoic acid monooxygenase: 112005451, 111998301, 112005461, 112022261.

## Gibberellin A4/A1 biosynthesis, plants, GA12/GA53 => GA4/GA1 (module M00928, complete in this genome)
Step 1: Gibberellin A12 => Gibberellin A15 open lactone. Gibberellin A12 + 2-Oxoglutarate + Oxygen <=> Gibberellin A15 open lactone + Succinate + CO2 (R06322, EC 1.14.11.12). Catalysed by gibberellin-44 dioxygenase: 112005533, 112005538, 112021158, 112039825, 112016621, 112016650, 112016670.
Step 2: Gibberellin A15 open lactone => Gibberellin A24. Gibberellin A15 open lactone + 2-Oxoglutarate + Oxygen <=> Gibberellin A24 + Succinate + CO2 + H2O (R06323, EC 1.14.11.12). Catalysed by gibberellin-44 dioxygenase: 112005533, 112005538, 112021158, 112039825, 112016621, 112016650, 112016670.
Step 3: Gibberellin A24 => Gibberellin A9. Gibberellin A24 <=> Gibberellin A9 + CO2 (R06326, EC 1.14.11.12). Catalysed by gibberellin-44 dioxygenase: 112005533, 112005538, 112021158, 112039825, 112016621, 112016650, 112016670.
Step 4: Gibberellin A9 => Gibberellin A4. Gibberellin A9 + 2-Oxoglutarate + Oxygen <=> Gibberellin A4 + Succinate + CO2 (R06336, EC 1.14.11.15). Catalysed by gibberellin 3beta-dioxygenase: 111983000, 111999863, 112006111, 112021076.
Step 5: New starting compound: Gibberellin A53 => Gibberellin A44 diacid. Gibberellin A53 + 2-Oxoglutarate + Oxygen <=> Gibberellin A44 diacid + Succinate + CO2 (R05097, EC 1.14.11.12). Catalysed by gibberellin-44 dioxygenase: 112005533, 112005538, 112021158, 112039825, 112016621, 112016650, 112016670.
Step 6: Gibberellin A44 diacid => Gibberellin A19. Gibberellin A44 diacid + 2-Oxoglutarate + Oxygen <=> Gibberellin A19 + Succinate + CO2 + H2O (R03806, EC 1.14.11.12). Catalysed by gibberellin-44 dioxygenase: 112005533, 112005538, 112021158, 112039825, 112016621, 112016650, 112016670.
Step 7: Gibberellin A19 => Gibberellin A20. Gibberellin A19 + 2 2-Oxoglutarate + 2 Oxygen <=> Gibberellin A20 + 3 CO2 + 2 Succinate + H2O (R03807, EC 1.14.11.12). Catalysed by gibberellin-44 dioxygenase: 112005533, 112005538, 112021158, 112039825, 112016621, 112016650, 112016670.
Step 8: Gibberellin A20 => Gibberellin A1. Gibberellin A20 + 2-Oxoglutarate + Oxygen <=> Gibberellin A1 + Succinate + CO2 (R03009, EC 1.14.11.15). Catalysed by gibberellin 3beta-dioxygenase: 111983000, 111999863, 112006111, 112021076.

## Further reactions
* (E,E)-Geranyllinalool <=> (E,E)-4,8,12-Trimethyltrideca-1,3,7,11-tetraene. (E,E)-Geranyllinalool + [Reduced NADPH---hemoprotein reductase] + Oxygen <=> (E,E)-4,8,12-Trimethyltrideca-1,3,7,11-tetraene + But-3-en-2-one + [Oxidized NADPH---hemoprotein reductase] + 2 H2O (R10562, EC 1.14.14.58). Catalysed by trimethyltridecatetraene/dimethylnonatriene synthase: 112028265, 111990442, 111990448, 111990449.
* ent-7alpha-Hydroxykaur-16-en-19-oic acid => 6beta,7beta-Dihydroxykaurenoic acid. ent-7alpha-Hydroxykaur-16-en-19-oic acid + [Reduced NADPH---hemoprotein reductase] + Oxygen <=> 6beta,7beta-Dihydroxykaurenoic acid + [Oxidized NADPH---hemoprotein reductase] + H2O (R06296, EC 1.14.14.107). Catalysed by ent-kaurenoic acid monooxygenase: 112005451, 111998301, 112005461, 112022261.
* Gibberellin A4 => Gibberellin A34. Gibberellin A4 + 2-Oxoglutarate + Oxygen <=> Gibberellin A34 + Succinate + CO2 (R06338, EC 1.14.11.13). Catalysed by gibberellin 2beta-dioxygenase: 111985912, 112011730, 112017109, 112036060, 112024713, 111988356, 112031713, 111989403, 112031146.
* Gibberellin A34 <=> Gibberellin A34-catabolite (R06342, EC 1.14.11.13). Catalysed by gibberellin 2beta-dioxygenase: 111985912, 112011730, 112017109, 112036060, 112024713, 111988356, 112031713, 111989403, 112031146.
* Gibberellin A1 => Gibberellin A8. Gibberellin A1 + 2-Oxoglutarate + Oxygen <=> Gibberellin A8 + Succinate + CO2 (R03008, EC 1.14.11.13). Catalysed by gibberellin 2beta-dioxygenase: 111985912, 112011730, 112017109, 112036060, 112024713, 111988356, 112031713, 111989403, 112031146.
* Gibberellin A8 <=> Gibberellin A8-catabolite (R06345, EC 1.14.11.13). Catalysed by gibberellin 2beta-dioxygenase: 111985912, 112011730, 112017109, 112036060, 112024713, 111988356, 112031713, 111989403, 112031146.
* Gibberellin A20 => Gibberellin A29. Gibberellin A20 + 2-Oxoglutarate + Oxygen <=> Gibberellin A29 + Succinate + CO2 (R03809, EC 1.14.11.13). Catalysed by gibberellin 2beta-dioxygenase: 111985912, 112011730, 112017109, 112036060, 112024713, 111988356, 112031713, 111989403, 112031146.
* Gibberellin A29 <=> Gibberellin A29-catabolite (R06344, EC 1.14.11.13). Catalysed by gibberellin 2beta-dioxygenase: 111985912, 112011730, 112017109, 112036060, 112024713, 111988356, 112031713, 111989403, 112031146.
* Gibberellin A9 => Gibberellin A51. Gibberellin A9 + 2-Oxoglutarate + Oxygen <=> Gibberellin A51 + Succinate + CO2 (R06337, EC 1.14.11.13). Catalysed by gibberellin 2beta-dioxygenase: 111985912, 112011730, 112017109, 112036060, 112024713, 111988356, 112031713, 111989403, 112031146.
* Gibberellin A51 <=> Gibberellin A51-catabolite (R06343, EC 1.14.11.13). Catalysed by gibberellin 2beta-dioxygenase: 111985912, 112011730, 112017109, 112036060, 112024713, 111988356, 112031713, 111989403, 112031146.

## Modules complete in this genome
* Gibberellin A12 biosynthesis, plants, GAPP => GA12 (M00927)
* Gibberellin A4/A1 biosynthesis, plants, GA12/GA53 => GA4/GA1 (M00928)
